A KEGG organism pathway
Organism: Streptococcus urinalis (Prokaryotes > Bacteria > Bacilli > Streptococcus)
Derived from the reference map by orthology, which does not show that the pathway is active here.

Interactions and regulation (reference wiring, genes placed by orthology):
NCTC13766_02292 [ampC] inhibits beta-Lactam antibiotics.
beta-Lactam antibiotics inhibits pbp1A, pbpD, pbp2A, pbp2B and pbpX.
beta-Lactam antibiotics indirectly activates oppA_1 group (oppA_1, oppA_2, oppB, dppB, oppC_1, oppC_2, oppD_1, oppD_2, gsiA_1, gsiA_2).
pse4 inhibits beta-Lactam antibiotics.

Genes:
NCTC13766_02292: beta-lactamase [K01467; EC 3.5.2.6]
oppA_1 (NCTC13766_00194): oligopeptide-binding protein [K15580]
oppA_2 (NCTC13766_00579): extracellular oligopeptide-binding protein [K15580]
oppB (NCTC13766_00195): oligopeptide transport system permease [K15581]
dppB (NCTC13766_00344): oligopeptide transporter permease protein [K15581]
oppC_1 (NCTC13766_00196): oligopeptide transport system permease [K15582]
oppC_2 (NCTC13766_00345): oligopeptide transporter permease protein [K15582]
oppD_1 (NCTC13766_00197): Oligopeptide transport ATP-binding protein oppD [K15583]
oppD_2 (NCTC13766_00346): Oligopeptide transport ATP-binding protein OppD [K15583]
gsiA_1 (NCTC13766_00198): oligopeptide ABC transporter ATP-binding protein [K10823]
gsiA_2 (NCTC13766_00347): oligopeptide transporter ATP-binding protein [K10823]
pse4 (NCTC13766_01716): Beta-lactamase PSE-4 precursor [K17836; EC 3.5.2.6]
pbp1A (NCTC13766_00448): penicillin-binding protein 1A [K05366; EC 2.4.99.28, 3.4.16.4]
pbpD (NCTC13766_02120): multimodular transpeptidase-transglycosylase [K03693]
pbp2A (NCTC13766_00087): penicillin-binding protein 2a [K12555; EC 2.4.99.28, 3.4.16.4]
pbp2B (NCTC13766_00583): penicillin-binding protein 2B [K00687]
pbpX (NCTC13766_00436): penicillin binding protein 2x [K12556]

Name of this pathway: beta-Lactam resistance - Streptococcus urinalis
KEGG pathway surn01501
Class: Human Diseases > Drug resistance: antimicrobial
